glycolipid desaturation

Organism: Zea mays NC350
Source: MaizeGDB_E2P2_NC350 E2P2 pathway table (computationally predicted pathway/genome database)

Reactions in order:
1. 1-18:1-2-16:0-monogalactosyldiacylglycerol + dioxygen + 2 reduced ferredoxin [iron-sulfur] cluster + 2 H+ => 1-18:2-2-16:0-monogalactosyldiacylglycerol + 2 H2O + 2 oxidized ferredoxin [iron-sulfur] cluster (EC 1.14.19.23; RXN-8294)
   enzyme: acyl-lipid (n+3)-(Z)-desaturase (ferredoxin), encoded by Zm00036ab042230
2. 1-18:2-2-16:0-monogalactosyldiacylglycerol + dioxygen + 2 reduced ferredoxin [iron-sulfur] cluster + 2 H+ => 1-18:3-2-16:0-monogalactosyldiacylglycerol + 2 H2O + 2 oxidized ferredoxin [iron-sulfur] cluster (EC 1.14.19.35; RXN-8295)
   enzyme: sn-2 acyl-lipid omega-3 desaturase (ferredoxin), encoded by Zm00036ab013910, Zm00036ab115200, Zm00036ab407740
3. 1-18:3-2-16:0-monogalactosyldiacylglycerol + dioxygen + 2 reduced ferredoxin [iron-sulfur] cluster + 2 H+ => 1-18:3-2-16:1-monogalactosyldiacylglycerol + 2 H2O + 2 oxidized ferredoxin [iron-sulfur] cluster (EC 1.14.19.42; RXN-8307)
   no enzyme is linked to this step in the database
4. 1-18:2-2-16:0-monogalactosyldiacylglycerol + dioxygen + 2 reduced ferredoxin [iron-sulfur] cluster + 2 H+ => 1-18:2-2-16:1-monogalactosyldiacylglycerol + 2 H2O + 2 oxidized ferredoxin [iron-sulfur] cluster (EC 1.14.19.42; RXN-8304)
   no enzyme is linked to this step in the database
   follows step 1
5. 1-18:1-2-16:0-monogalactosyldiacylglycerol + dioxygen + 2 reduced ferredoxin [iron-sulfur] cluster + 2 H+ => 1-18:1-2-16:1-monogalactosyldiacylglycerol + 2 H2O + 2 oxidized ferredoxin [iron-sulfur] cluster (EC 1.14.19.42; RXN-1728)
   no enzyme is linked to this step in the database
6. 1-18:1-2-16:1-monogalactosyldiacylglycerol + dioxygen + 2 reduced ferredoxin [iron-sulfur] cluster + 2 H+ => 1-18:2-2-16:1-monogalactosyldiacylglycerol + 2 H2O + 2 oxidized ferredoxin [iron-sulfur] cluster (EC 1.14.19.23; RXN-8296)
   no enzyme is linked to this step in the database
7. 1-18:2-2-16:1-monogalactosyldiacylglycerol + dioxygen + 2 reduced ferredoxin [iron-sulfur] cluster + 2 H+ => 1-18:3-2-16:1-monogalactosyldiacylglycerol + 2 H2O + 2 oxidized ferredoxin [iron-sulfur] cluster (EC 1.14.19.35; RXN-8297)
   no enzyme is linked to this step in the database
   follows step 4
8. 1-18:3-2-16:1-monogalactosyldiacylglycerol + dioxygen + 2 reduced ferredoxin [iron-sulfur] cluster + 2 H+ => 1-18:3-2-16:2-monogalactosyldiacylglycerol + 2 H2O + 2 oxidized ferredoxin [iron-sulfur] cluster (EC 1.14.19.23; RXN-8308)
   no enzyme is linked to this step in the database
   follows step 3
9. 1-18:1-2-16:1-monogalactosyldiacylglycerol + dioxygen + 2 reduced ferredoxin [iron-sulfur] cluster + 2 H+ => 1-18:1-2-16:2-monogalactosyldiacylglycerol + 2 H2O + 2 oxidized ferredoxin [iron-sulfur] cluster (EC 1.14.19.23; RXN-8302)
   no enzyme is linked to this step in the database
   follows step 5
10. 1-18:1-2-16:2-monogalactosyldiacylglycerol + dioxygen + 2 reduced ferredoxin [iron-sulfur] cluster + 2 H+ => 1-18:2-2-16:2-monogalactosyldiacylglycerol + 2 H2O + 2 oxidized ferredoxin [iron-sulfur] cluster (EC 1.14.19.23; RXN-8298)
   no enzyme is linked to this step in the database
11. 1-18:2-2-16:2-monogalactosyldiacylglycerol + dioxygen + 2 reduced ferredoxin [iron-sulfur] cluster + 2 H+ => 1-18:3-2-16:2-monogalactosyldiacylglycerol + 2 H2O + 2 oxidized ferredoxin [iron-sulfur] cluster (EC 1.14.19.35; RXN-8299)
   no enzyme is linked to this step in the database
12. 1-18:3-2-16:2-monogalactosyldiacylglycerol + dioxygen + 2 reduced ferredoxin [iron-sulfur] cluster + 2 H+ => 1-18:3-2-16:3-monogalactosyldiacylglycerol + 2 H2O + 2 oxidized ferredoxin [iron-sulfur] cluster (EC 1.14.19.35; RXN-8309)
   no enzyme is linked to this step in the database
   follows step 8
13. 1-18:1-2-16:2-monogalactosyldiacylglycerol + dioxygen + 2 reduced ferredoxin [iron-sulfur] cluster + 2 H+ => 1-18:1-2-16:3-monogalactosyldiacylglycerol + 2 H2O + 2 oxidized ferredoxin [iron-sulfur] cluster (EC 1.14.19.35; RXN-8303)
   no enzyme is linked to this step in the database
   follows step 9
14. 1-18:1-2-16:3-monogalactosyldiacylglycerol + dioxygen + 2 reduced ferredoxin [iron-sulfur] cluster + 2 H+ => 1-18:2-2-16:3-monogalactosyldiacylglycerol + 2 H2O + 2 oxidized ferredoxin [iron-sulfur] cluster (EC 1.14.19.23; RXN-8300)
   no enzyme is linked to this step in the database
15. 1-18:2-2-16:1-monogalactosyldiacylglycerol + dioxygen + 2 reduced ferredoxin [iron-sulfur] cluster + 2 H+ => 1-18:2-2-16:2-monogalactosyldiacylglycerol + 2 H2O + 2 oxidized ferredoxin [iron-sulfur] cluster (EC 1.14.19.23; RXN-8305)
   no enzyme is linked to this step in the database
   follows step 4
16. 1-18:2-2-16:2-monogalactosyldiacylglycerol + dioxygen + 2 reduced ferredoxin [iron-sulfur] cluster + 2 H+ => 1-18:2-2-16:3-monogalactosyldiacylglycerol + 2 H2O + 2 oxidized ferredoxin [iron-sulfur] cluster (EC 1.14.19.35; RXN-8306)
   no enzyme is linked to this step in the database
   follows step 10
17. 1-18:2-2-16:3-monogalactosyldiacylglycerol + dioxygen + 2 reduced ferredoxin [iron-sulfur] cluster + 2 H+ => 1-18:3-2-16:3-monogalactosyldiacylglycerol + 2 H2O + 2 oxidized ferredoxin [iron-sulfur] cluster (EC 1.14.19.35; RXN-8301)
   no enzyme is linked to this step in the database
   follows step 14
18. 1-18:2-2-18:2-monogalactosyldiacylglycerol + dioxygen + 2 reduced ferredoxin [iron-sulfur] cluster + 2 H+ => 1-18:3-2-18:2-monogalactosyldiacylglycerol + 2 H2O + 2 oxidized ferredoxin [iron-sulfur] cluster (EC 1.14.19.35; RXN-8366)
   no enzyme is linked to this step in the database
19. 1-18:3-2-18:2-monogalactosyldiacylglycerol + dioxygen + 2 reduced ferredoxin [iron-sulfur] cluster + 2 H+ => 1-18:3-2-18:3-monogalactosyldiacylglycerol + 2 H2O + 2 oxidized ferredoxin [iron-sulfur] cluster (EC 1.14.99.35; RXN-8369)
   no enzyme is linked to this step in the database
20. 1-18:2-2-18:2-monogalactosyldiacylglycerol + dioxygen + 2 reduced ferredoxin [iron-sulfur] cluster + 2 H+ => 1-18:2-2-18:3-monogalactosyldiacylglycerol + 2 H2O + 2 oxidized ferredoxin [iron-sulfur] cluster (EC 1.14.19.35; RXN-8367)
   no enzyme is linked to this step in the database
21. 1-18:2-2-18:3-monogalactosyldiacylglycerol + dioxygen + 2 reduced ferredoxin [iron-sulfur] cluster + 2 H+ => 1-18:3-2-18:3-monogalactosyldiacylglycerol + 2 H2O + 2 oxidized ferredoxin [iron-sulfur] cluster (EC 1.14.19.35; RXN-8368)
   no enzyme is linked to this step in the database
22. 1-18:1-2-16:0-digalactosyldiacylglycerol + dioxygen + 2 reduced ferredoxin [iron-sulfur] cluster + 2 H+ => 1-18:2-2-16:0-digalactosyldiacylglycerol + 2 H2O + 2 oxidized ferredoxin [iron-sulfur] cluster (EC 1.14.19.23; RXN-8363)
   no enzyme is linked to this step in the database
23. 1-18:2-2-16:0-digalactosyldiacylglycerol + dioxygen + a reduced two electron carrier => 1-18:3-2-16:0-digalactosyldiacylglycerol + 2 H2O + an oxidized electron carrier (EC 1.14.19.35; RXN-8364)
   no enzyme is linked to this step in the database
24. 1-18:2-2-18:2-digalactosyldiacylglycerol + dioxygen + 2 reduced ferredoxin [iron-sulfur] cluster + 2 H+ => 1-18:2-2-18:3-digalactosyldiacylglycerol + 2 H2O + 2 oxidized ferredoxin [iron-sulfur] cluster (EC 1.14.19.35; RXN-8313)
   no enzyme is linked to this step in the database
25. 1-18:2-2-18:3-digalactosyldiacylglycerol + dioxygen + 2 reduced ferredoxin [iron-sulfur] cluster + 2 H+ => 1-18:3-2-18:3-digalactosyldiacylglycerol + 2 H2O + 2 oxidized ferredoxin [iron-sulfur] cluster (EC 1.14.19.35; RXN-8314)
   no enzyme is linked to this step in the database
26. 1-18:2-2-18:2-digalactosyldiacylglycerol + dioxygen + 2 reduced ferredoxin [iron-sulfur] cluster + 2 H+ => 1-18:3-2-18:2-digalactosyldiacylglycerol + 2 H2O + 2 oxidized ferredoxin [iron-sulfur] cluster (EC 1.14.19.35; RXN-8310)
   no enzyme is linked to this step in the database
27. 1-18:3-2-18:2-digalactosyldiacylglycerol + dioxygen + 2 reduced ferredoxin [iron-sulfur] cluster + 2 H+ => 1-18:3-2-18:3-digalactosyldiacylglycerol + 2 H2O + 2 oxidized ferredoxin [iron-sulfur] cluster (EC 1.14.19.35; RXN-8311)
   no enzyme is linked to this step in the database
28. 1-16:0-2-18:2-digalactosyldiacylglycerol + dioxygen + 2 reduced ferredoxin [iron-sulfur] cluster + 2 H+ => 1-16:0-2-18:3-digalactosyldiacylglycerol + 2 H2O + 2 oxidized ferredoxin [iron-sulfur] cluster (EC 1.14.19.35; RXN-8365)
   no enzyme is linked to this step in the database

Genes (4): Zm00036ab042230, Zm00036ab013910, Zm00036ab115200, Zm00036ab407740

Identifier: PWY-782
Synonyms: fatty acid desaturation; polyunsaturated glycolipid biosynthesis
Pathway class: Glycolipid Biosynthesis
Linked pathways: 1-18:2-2-18:2-monogalactosyldiacylglycerol -> galactolipid biosynthesis I; 1-16:0-2-18:2-digalactosyldiacylglycerol -> galactolipid biosynthesis I; 1-18:1-2-16:0-digalactosyldiacylglycerol -> galactolipid biosynthesis I; 1-18:2-2-18:2-digalactosyldiacylglycerol -> galactolipid biosynthesis I; 1-18:1-2-16:0-monogalactosyldiacylglycerol -> galactolipid biosynthesis I
Evidence in the reference record: computational

Summary (from the reference record of this pathway):
Fatty acids constitute a major component of plant membranes in the form of glycerolipids, mainly phosphoglycerolipids and glycosylglycerolipids. The majority of them have C16 or C18 carbon chains and are attached to the sn-1 and sn-2 positions of the glycerol backbone. In Arabidopsis, the major fatty acids are C16:0, C16:1, C16:2, C16:3, C18:1, C18:2, and C18:3. Unsaturated fatty acids are significant to membrane functions such as photosynthesis and cold tolerance. C16:3 and C18:3 together make up more than 90% of the fatty acid content of monogalactosyldiacylglycerol (MGDG), a major glycosylglycerolipid of leaf chloroplast membranes. C18:1 is desaturated from C18:0 in the form of stearoyl-ACP (oleate biosynthesis I (plants)) and is subsequently incorporated into glycerolipids. The rest of the unsaturated fatty acids, C16:1, C16:2, C16:3, C18:2 and C18:3, on the other hand, are desaturated from C16:0 or C18:1 after C16:0 and C18:1 are incorporated into glycerolipids. These latter desaturation processes are catalyzed by membrane-bound fatty acid desaturases, and occur in chloroplasts and ER. Fatty acid desaturation is best studied in Arabidopsis using desaturase mutants. The depicted glycosylglyceride desaturation pathway illustrates the biosynthesis of 18:3-16:3-MGDG and 18:3-18:3-DGDG, the two most abundant glycosylglycerolipid found in chloroplast membranes. It is noteworthy that desaturation occurs on both sn-1 and sn-2 acyl chains, and that the order of the desaturation steps on one chain versus the other is not known. Here, all the possible steps are presented.
